Organism: Lolium perenne
Source: MapMan bin assignment (PLAZA 5.0)

Genes assigned to this bin (2):
- V3.Lp_chr3_0G5316
- V3.Lp_chr7_0.1G3788

MapMan bin: Cell wall organisation > sporopollenin > biosynthesis > tetraketide alpha-pyrone reductase (TKPR)
Identifier: 21.8.1.6
Parent bin: Cell wall organisation > sporopollenin > biosynthesis
